Adenosylcobalamin biosynthesis in Haloferax sulfurifontis ATCC BAA-897

Class: Cofactor biosynthesis. Proteins placed by automatic annotation (unreviewed entries).

Sub-pathway: cob(II)yrinate a,c-diamide from sirohydrochlorin (anaerobic route)
Step 8 of 10: cobalt-precorrin-6B (C(15))-methyltransferase [decarboxylating] (EC 2.1.1.196). Genes: cbiT (C441_05659, M0IKC4)
  Co-precorrin-6B + S-adenosyl-L-methionine = Co-precorrin-7 + S-adenosyl-L-homocysteine + CO2 [RHEA:36067]
Step 10 of 10: cobyrinate a,c-diamide synthase (glutamine-hydrolyzing) (EC 6.3.5.11). Genes: cbiA (C441_18127, M0HVY7)
  cob(II)yrinate + 2 L-glutamine + 2 ATP + 2 H2O = cob(II)yrinate a,c diamide + 2 L-glutamate + 2 ADP + 2 phosphate + 2 H(+) [RHEA:26289]

Sub-pathway: adenosylcobalamin from cob(II)yrinate a,c-diamide
Step 7 of 7: adenosylcobinamide-GDP ribazoletransferase (EC 2.7.8.26). Genes: cobS (C441_09236, M0ICA3)
  alpha-ribazole 5'-phosphate + adenosylcob(III)inamide-GDP = adenosylcob(III)alamin 5'-phosphate + GMP + H(+) [RHEA:23560]
  alpha-ribazole + adenosylcob(III)inamide-GDP = adenosylcob(III)alamin + GMP + H(+) [RHEA:16049]

Not placed at a step:
Member: threonine-phosphate decarboxylase (EC 4.1.1.81). Genes: C441_09221 (M0I8G2)
  O-phospho-L-threonine + H(+) = (R)-1-aminopropan-2-yl phosphate + CO2 [RHEA:11492]
Other members. Genes: cobQ (C441_17982, M0HY46), cobD (C441_09241, M0I8C9), C441_05594 (M0IHN7), C441_05634 (M0IKB8), C441_05589 (M0ILE4), C441_05639 (M0ILF4)
